FMN biosynthesis in Diaporthe ampelina

Class: Cofactor biosynthesis. Proteins placed by automatic annotation (unreviewed entries).

Sub-pathway: FMN from riboflavin (ATP route)
Step 1 of 1: riboflavin kinase (EC 2.7.1.26). Genes: UCDDA912_g06468 (A0A0G2FGD3), UCDDA912_g00308 (A0A0G2IGH7)
  riboflavin + ATP = FMN + ADP + H(+) [RHEA:14357]
